3-deoxy-D-manno-octulosonate biosynthesis in Kingella denitrificans ATCC 33394

Class: Carbohydrate biosynthesis. Proteins placed by automatic annotation (unreviewed entries).

Sub-pathway: 3-deoxy-D-manno-octulosonate from D-ribulose 5-phosphate
Step 2 of 3: 3-deoxy-8-phosphooctulonate synthase (EC 2.5.1.55). Genes: kdsA (HMPREF9098_0096, F0EW62)
  D-arabinose 5-phosphate + phosphoenolpyruvate + H2O = 3-deoxy-alpha-D-manno-2-octulosonate-8-phosphate + phosphate [RHEA:14053]
